A KEGG organism pathway
Organism: Novilysobacter avium (Prokaryotes > Bacteria > other Gammaproteobacteria > Novilysobacter)
Projected from a reference pathway through KEGG orthologs, so not all of it need apply to this organism.

[Genes]
secB (INQ42_00470): protein-export chaperone SecB [K03071]
secE (INQ42_02495): preprotein translocase subunit SecE [K03073]
secY (INQ42_02660): preprotein translocase subunit SecY [K03076]
ffh (INQ42_04360): signal recognition particle protein [K03106; EC 3.6.5.4]
ftsY (INQ42_04715): signal recognition particle-docking protein FtsY [K03110]
yajC (INQ42_04775): preprotein translocase subunit YajC [K03210]
secD (INQ42_04780): protein translocase subunit SecD [K03072]
secF (INQ42_04785): protein translocase subunit SecF [K03074]
secG (INQ42_07980): preprotein translocase subunit SecG [K03075]
lspA (INQ42_08480): signal peptidase II [K03101; EC 3.4.23.36]
lepB (INQ42_09100): signal peptidase I [K03100; EC 3.4.21.89]
ffs (INQ42_09255): signal recognition particle sRNA small type [K01983]
secA (INQ42_09895): preprotein translocase subunit SecA [K03070; EC 7.4.2.8]
tatA (INQ42_12035): Sec-independent protein translocase subunit TatA [K03116]
tatB (INQ42_12040): twin-arginine translocase subunit TatB [K03117]
tatC (INQ42_12045): twin-arginine translocase subunit TatC [K03118]
yidC (INQ42_12825): membrane protein insertase YidC [K03217]

This pathway is Protein export - Novilysobacter avium.
KEGG pathway lavi03060
Class: Genetic Information Processing > Folding, sorting and degradation

The protein export is the active transport of proteins from the cytoplasm to the exterior of the cell, or to the periplasmic compartment in Gram-negative bacteria. The sec dependent pathway is the general protein export system that transports newly synthesized proteins into or across the cell membrane. The translocation channel is formed from a conserved trimeric membrane protein complex, called the Sec61/SecY complex. The twin-arginine translocation (Tat) pathway is another protein transport system that transports folded proteins in bacteria, archaea, and chloroplasts. Many Tat systems comprise three functionally different membrane proteins, TatA, TatB, and TatC, but TatA and TatE seem to have overlapping functions, with TatA having by far the more important role.
